Protein homeostasis > proteolysis > metallopeptidase activities > M16 families > peptidase (PQQL-like)
Cardamine hirsuta, MapMan bin assignment (PLAZA 5.0)

Identifier: 19.4.5.4.1
Parent bin: Protein homeostasis > proteolysis > metallopeptidase activities > M16 families

Genes assigned to this bin (1):
- CARHR270480
